Kisspeptin/kisspeptin receptor system in the ovary
Organism: Bos taurus. WikiPathways WP4871.
This pathway was inferred from Homo sapiens pathway WP4871.gpml (WP4871_r140110) with a 92.0% conversion rate.
Classified as: female reproductive system disease; protein kinase C (PKC) signaling pathway; ovarian disease; G protein mediated signaling pathway; nuclear factor kappa B signaling pathway; sex steroids signaling pathway; peptide and protein hormone signaling pathway

The signalling pathway of the kisspeptin/kisspeptin receptor interaction in the ovary, including its effects on follicular development, oocyte maturation, ovulation, and steroidogenesis.

Steps of the pathway (the order is not curated; it follows the arrows of the diagram):
1. KISS1 stimulates KISS1R
2. KISS1R stimulates Gq/11 protein signaling (inhibited by (ARRB1, ARRB2))
3. Gq/11 protein signaling stimulates PLCB4
4. Gq/11 protein signaling stimulates (HSD3B1, STAR, CYP11A1) (dashed line)
5. Gq/11 protein signaling stimulates (GDF9, BMP15) (dashed line)
6. Gq/11 protein signaling stimulates NKB (dashed line)
7. Gq/11 protein signaling -| FSHR (dashed line)
8. Gq/11 protein signaling stimulates AMH (dashed line)
9. (HSD3B1, STAR, CYP11A1) stimulates Progesterone
10. (GDF9, BMP15) stimulates (MAPK3, MAPK1)
11. (MAPK3, MAPK1) stimulates NFKB1 [nucleus]
12. (MAPK3, MAPK1) => Follicular development (dashed line)
13. (MAPK3, MAPK1) => Ovulation (dashed line)
14. (MAPK3, MAPK1) => Steroidogenesis (dashed line)
15. (MAPK3, MAPK1) => Oocyte maturation (dashed line)
16. NFKB1 [nucleus] drives transcription or translation of MMP9 [nucleus]
17. MMP9 [nucleus] => Ovulation (dashed line)
18. NKB stimulates (MAPK3, MAPK1)
19. NKB => Steroidogenesis (dashed line)
20. FSHR => Follicular development (dashed line)
21. AMH -| Follicular development (dashed line)
22. DAG stimulates (PRKCD, PRKCE, PRKCQ, PRKCB, PRKCA, PRKCH, PRKCG)
23. (PRKCD, PRKCE, PRKCQ, PRKCB, PRKCA, PRKCH, PRKCG) stimulates (HRAS, NRAS, KRAS)
24. (HRAS, NRAS, KRAS) stimulates RAF1
25. RAF1 stimulates (MAP2K1, MAP2K2)
26. (MAP2K1, MAP2K2) stimulates (MAPK3, MAPK1)
27. PIP2 => (DAG, IP3) (catalysed by (PLCB2, PLCB1, PLCB4, PLCB3))
28. PIP2 => PIP3 (catalysed by (PIK3CD, PIK3CB, PIK3CA, PIK3CG))
29. PIP3 => (AKT1, AKT2) (catalysed by PDK1)
30. (AKT1, AKT2) stimulates NFKB1 [nucleus]
31. (AKT1, AKT2) => Follicular development (dashed line)
32. (AKT1, AKT2) => Oocyte maturation (dashed line)
33. IP3 stimulates Ca²⁺ [endoplasmic reticulum]
34. Ca²⁺ [endoplasmic reticulum] stimulates (PRKCD, PRKCE, PRKCQ, PRKCB, PRKCA, PRKCH, PRKCG)
35. Ca²⁺ [endoplasmic reticulum] => Oocyte maturation (dashed line)
36. ARRB1 -| (MAPK3, MAPK1)
37. ARRB2 stimulates (MAPK3, MAPK1)

Also drawn, without a connecting line: Met; Gene

Gene products (39): PRKCD, PLCB2, PRKCE, MMP9, HSD3B1, PIK3CD, GDF9, STAR, HRAS, BMP15, PIK3CB, PRKCQ, PRKCB, AKT1, PLCB1, NFKB1, MAP2K1, RAF1, CYP11A1, AMH, PLCB4, PRKCA, MAP2K2, PRKCH, KISS1, FSHR, NRAS, ARRB1, PDK1, KRAS, PRKCG, MAPK3, AKT2, PLCB3, ARRB2, KISS1R, MAPK1, PIK3CA, PIK3CG

Small molecules: NKB, Met, DAG, PIP2, PIP3, Progesterone, Ca²⁺, IP3

Linked pathways: MAPK signaling pathway; PI3K/Akt signaling pathway
Diagram labels: Legend; Metabolite; Gene product; Pathway; Extracellular space; Intracellular space; Protein kinase C; Ras; Raf; Mek; Erk
References:
- Hu KL et al. (2017) Kisspeptin/Kisspeptin Receptor System in the Ovary. Front Endocrinol (Lausanne). PMID 29354093